Roseitalea-porphyridii (paromita98/RECONSTRUCTION-OF-GENOME-SCALE-METABOLIC-MODEL): coumarin biosynthesis (via 2-coumarate)
Organism: Roseitalea porphyridii
16 reactions and 2 genes.

reaction | equation | compartment | EC | gene rule | PMID
rxn00020_c0: cellobiose glucohydrolase | H2O + CELB → 2 beta-D-Glucose | cytosol | 3.2.1.21 | NZ_CP036532_1_1730746_1729478 | -
rxn00222_c0: cellobiose glucohydrolase | H2O + CELB → 2 D-Glucose | cytosol | 3.2.1.21 | NZ_CP036532_1_1730746_1729478 | -
rxn09978_c0: beta-glucosidase (methyl-alpha-D-glucoside) | H2O + alpha-Methyl-D-glucoside ⇌ D-Glucose + Methanol | cytosol | 3.2.1.21 | NZ_CP036532_1_1730746_1729478 | -
rxn09979_c0: beta-glucosidase | H2O + beta-Methylglucoside ⇌ D-Glucose + Methanol | cytosol | 3.2.1.21 | NZ_CP036532_1_1730746_1729478 | -
rxn01612_c0: trans-Cinnamate,NADPH:oxygen oxidoreductase (2-hydroxylating) | H+ + O2 + NADPH + (E)-Cinnamate → H2O + NADP + trans-2-Hydroxycinnamate | cytosol | 1.14.13.14 | NZ_CP036532_1_2271525_2270632 | -
rxn03402_c0: beta-D-Glucosyl-2-coumarinate glucohydrolase | H2O + beta-D-Glucosyl-2-coumarinate → D-Glucose + 2-Coumarinate | cytosol | 3.2.1.21 | NZ_CP036532_1_1730746_1729478 | -
rxn06403_c0: D-Glucoside glucohydrolase | H2O + D-Glucoside → D-Glucose + ROH | cytosol | 3.2.1.21 | NZ_CP036532_1_1730746_1729478 | -
rxn06823_c0: Cyanoglycoside glucohydrolase | H2O + Cyanoglycoside → D-Glucose + Cyanohydrin | cytosol | 3.2.1.21 | NZ_CP036532_1_1730746_1729478 | -
rxn15007_c0: cellobiose glucohydrolase | H2O + beta-Cellobiose → 2 beta-D-Glucose | cytosol | 3.2.1.21 | NZ_CP036532_1_1730746_1729478 | -
rxn15033_c0: cellobiose glucohydrolase | H2O + alpha-Cellobiose → 2 ALPHA-D-GLUCOSE | cytosol | 3.2.1.21 | NZ_CP036532_1_1730746_1729478 | -
rxn15501_c0: Cyanoglycoside glucohydrolase | H2O + Cyanoglycoside → beta-D-Glucose + Cyanohydrin | cytosol | 3.2.1.21 | NZ_CP036532_1_1730746_1729478 | -
rxn15502_c0: Cyanoglycoside glucohydrolase | H2O + Cyanoglycoside → Cyanohydrin + ALPHA-D-GLUCOSE | cytosol | 3.2.1.21 | NZ_CP036532_1_1730746_1729478 | -
rxn15505_c0: beta-D-Glucosyl-2-coumarinate glucohydrolase | H2O + beta-D-Glucosyl-2-coumarinate → beta-D-Glucose + 2-Coumarinate | cytosol | 3.2.1.21 | NZ_CP036532_1_1730746_1729478 | -
rxn15506_c0: beta-D-Glucosyl-2-coumarinate glucohydrolase | H2O + beta-D-Glucosyl-2-coumarinate → 2-Coumarinate + ALPHA-D-GLUCOSE | cytosol | 3.2.1.21 | NZ_CP036532_1_1730746_1729478 | -
rxn15575_c0: 1,4-beta-D-Glucan glucohydrolase | H2O + Cellulose → beta-D-Glucose | cytosol | 3.2.1.21 | NZ_CP036532_1_1730746_1729478 | -
rxn90112_c0: Extracellular cellulose degradation | 499 H2O + Cellulose-e0 → 500 D-Glucose | extracellular space | 3.2.1.21 | NZ_CP036532_1_1730746_1729478 | -

Genes: NZ_CP036532_1_1730746_1729478, NZ_CP036532_1_2271525_2270632